Pathway: Styrene degradation - Marinomonas pontica
KEGG pathway mpon00643
Organism: Marinomonas pontica (Prokaryotes > Bacteria > other Gammaproteobacteria > Marinomonas)
The steps and any description are KEGG's general ones. This genome's genes are matched to them by orthology.
Only part of this genome's gene assignments is listed here.
Class: Metabolism > Xenobiotics biodegradation and metabolism

[Reactions]
Lactoyl-CoA => (S)-Lactate. Lactoyl-CoA + Acetate <=> (S)-Lactate + Acetyl-CoA (R05508, EC 2.8.3.1). Catalysed by propionate CoA-transferase: MACH16_21750.
Acrylamide => Acrylic acid. Acrylic acid + Ammonia <=> Acrylamide + H2O (R05551, EC 3.5.1.4). Catalysed by amidase: MACH16_03050.
2-Phenylacetamide => Phenylacetic acid. 2-Phenylacetamide + H2O <=> Phenylacetic acid + Ammonia (R02540, EC 3.5.1.4). Catalysed by amidase: MACH16_03050.
